Murein Recycling in Brachyspira hyodysenteriae ATCC 27164 B 78
Subsystem of EMBL GEMs Brachyspira hyodysenteriae ATCC 27164 B 78, a genome-scale metabolic model of Brachyspira hyodysenteriae ATCC 27164 B 78. It holds 29 reactions and 12 genes.
The model file names no subsystems; reactions are grouped by the subsystem or pathway that their identifiers have in BiGG, VMH, KEGG or MetaCyc, so a group may be only a fragment of its pathway.

reaction | equation | compartment | EC | gene rule | PMID
Murein D,D-endopeptidase (murein4px4px4p) (periplasm) | H2O + Three disacharide linked murein units (tetrapeptide crosslinked tetrapeptide (A2pm->D-ala) & tetrapeptide corsslinked tetrapeptide (A2pm->D-ala)) (middle of chain) -> Three disacharide linked murein units (tetrapeptide crosslinked tetrapeptide (A2pm->D-ala), one uncrosslinked tetrapaptide) (middle of chain) | periplasm | - | - | -
Murein lytic transglycosylase (murein4px4p4p) (periplasm) | Three disacharide linked murein units (tetrapeptide crosslinked tetrapeptide (A2pm->D-ala), one uncrosslinked tetrapaptide) (middle of chain) -> N-Acetyl-D-glucosamine(anhydrous)N-Acetylmuramyl-tetrapeptide + Two disacharide linked murein units, tetrapeptide corsslinked tetrapeptide (A2pm->D-ala) (middle of chain) | periplasm | - | BHYOB78_RS07005 or BHYOB78_RS07490 or BHYOB78_RS04925 | -
N-Acetyl-D-glucosamine(anhydrous)N-Acetylmuramyl-tetrapeptide amidase (periplasm) | N-Acetyl-D-glucosamine(anhydrous)N-Acetylmuramyl-tetrapeptide + H2O -> L-alanine-D-glutamate-meso-2,6-diaminoheptanedioate-D-alanine + N-Acetyl-D-glucosamine(anhydrous)N-Acetylmuramic acid | periplasm | - | BHYOB78_RS03855 | -
GlcNAc-anhMurNAc tetrapeptide transport in via proton symport (periplasm) | N-Acetyl-D-glucosamine(anhydrous)N-Acetylmuramyl-tetrapeptide [periplasm] + H+ [periplasm] -> N-Acetyl-D-glucosamine(anhydrous)N-Acetylmuramyl-tetrapeptide [cytosol] + H+ [cytosol] | several | - | - | -
N-Acetyl-D-glucosamine(anhydrous)N-Acetylmuramyl-tetrapeptide amidase | N-Acetyl-D-glucosamine(anhydrous)N-Acetylmuramyl-tetrapeptide + H2O -> L-alanine-D-glutamate-meso-2,6-diaminoheptanedioate-D-alanine + N-Acetyl-D-glucosamine(anhydrous)N-Acetylmuramic acid | cytosol | - | BHYOB78_RS03855 or BHYOB78_RS01560 | -
Tetrapeptide L,D-carboxypeptidase | L-alanine-D-glutamate-meso-2,6-diaminoheptanedioate-D-alanine + H2O -> L-alanine-D-glutamate-meso-2,6-diaminoheptanedioate + D-Alanine | cytosol | - | BHYOB78_RS01525 | -
L-alanyl-gamma-D-glutamyl-meso-diaminopimelate hydrolase | L-alanine-D-glutamate-meso-2,6-diaminoheptanedioate + H2O -> Meso-2,6-Diaminoheptanedioate + L-alanine-D-glutamate | cytosol | - | - | -
L-alanyl-gamma-glutamate epimerase | L-alanine-D-glutamate <-> L-alanine-L-glutamate | cytosol | 5.1.1.20 | - | -
L-alanyl-gamma-L-glutamate peptidase | L-alanine-L-glutamate + H2O -> L-Alanine + L-Glutamate | cytosol | 3.4.13.18 | BHYOB78_RS06780 | -
UDP-N-acetylmuramate:L-alanyl-gamma-D-glutamyl-meso-diaminopimelate ligase | L-alanine-D-glutamate-meso-2,6-diaminoheptanedioate + ATP + UDP-N-acetylmuramate -> ADP + H+ + Phosphate + UDP-N-acetylmuramoyl-L-alanyl-D-gamma-glutamyl-meso-2,6-diaminopimelate | cytosol | - | - | -
N-Acetyl-D-glucosamine(anhydrous)N-Acetylmuramyl beta -1,4-N-acetylglucosaminidase | N-Acetyl-D-glucosamine(anhydrous)N-Acetylmuramic acid + H2O -> N-Acetyl-D-glucosamine + 1,6-anhydrous-N-Acetylmuramate | cytosol | - | BHYOB78_RS04375 | -
N-acetylglucosamine kinase | N-Acetyl-D-glucosamine + ATP -> N-Acetyl-D-glucosamine 6-phosphate + ADP + H+ | cytosol | 2.7.1.59 | - | -
1,6-anhydrous-N-Acetylmuramate kinase | 1,6-anhydrous-N-Acetylmuramate + ATP + H2O -> N-acetylmuramate 6-phosphate + ADP + H+ | cytosol | - | - | -
N-Acetyl-D-glucosamine(anhydrous)N-Acetylmuramyl-tetrapeptide L,D-carboxypeptidase | N-Acetyl-D-glucosamine(anhydrous)N-Acetylmuramyl-tetrapeptide + H2O -> D-Alanine + N-Acetyl-D-glucosamine(anhydrous)N-Acetylmuramyl-tripeptide | cytosol | - | BHYOB78_RS01525 | -
N-Acetyl-D-glucosamine(anhydrous)N-Acetylmuramyl-tripeptide amidase | N-Acetyl-D-glucosamine(anhydrous)N-Acetylmuramyl-tripeptide + H2O -> L-alanine-D-glutamate-meso-2,6-diaminoheptanedioate + N-Acetyl-D-glucosamine(anhydrous)N-Acetylmuramic acid | cytosol | - | BHYOB78_RS03855 or BHYOB78_RS01560 | -
N-Acetyl-D-glucosamine(anhydrous)N-Acetylmuramyl-tripeptide beta -1,4-N-acetylglucosaminidase | N-Acetyl-D-glucosamine(anhydrous)N-Acetylmuramyl-tripeptide + H2O -> N-Acetyl-D-glucosamine + 1,6-anhydrous-N-Acetylmuramyl-tripeptide | cytosol | - | BHYOB78_RS04375 | -
Anhydrous-N-Acetylmuramyl-tripeptide amidase | 1,6-anhydrous-N-Acetylmuramyl-tripeptide + H2O -> L-alanine-D-glutamate-meso-2,6-diaminoheptanedioate + 1,6-anhydrous-N-Acetylmuramate | cytosol | - | BHYOB78_RS03855 or BHYOB78_RS01560 | -
N-Acetyl-D-glucosamine(anhydrous)N-Acetylmuramyl-tetrapeptide beta -1,4-N-acetylglucosaminidase | N-Acetyl-D-glucosamine(anhydrous)N-Acetylmuramyl-tetrapeptide + H2O -> N-Acetyl-D-glucosamine + 1,6-anhydrous-N-Acetylmuramyl-tetrapeptide | cytosol | - | BHYOB78_RS04375 | -
Anhydrous-N-Acetylmuramyl-tetrapeptide amidase | 1,6-anhydrous-N-Acetylmuramyl-tetrapeptide + H2O -> L-alanine-D-glutamate-meso-2,6-diaminoheptanedioate-D-alanine + 1,6-anhydrous-N-Acetylmuramate | cytosol | - | BHYOB78_RS03855 or BHYOB78_RS01560 | -
Anhydrous-N-Acetylmuramyl-tetrapeptide L,D-carboxypeptidase | 1,6-anhydrous-N-Acetylmuramyl-tetrapeptide + H2O -> D-Alanine + 1,6-anhydrous-N-Acetylmuramyl-tripeptide | cytosol | - | BHYOB78_RS01525 | -
Murein D,D-endopeptidase (murein4px4p) (periplasm) | H2O + Two disacharide linked murein units, tetrapeptide corsslinked tetrapeptide (A2pm->D-ala) (middle of chain) -> Two linked disacharide tetrapeptide murein units (uncrosslinked, middle of chain) | periplasm | - | - | -
Murein lytic transglycosylase (murein4p4p) (periplasm) | Two linked disacharide tetrapeptide murein units (uncrosslinked, middle of chain) -> 2 N-Acetyl-D-glucosamine(anhydrous)N-Acetylmuramyl-tetrapeptide | periplasm | - | BHYOB78_RS07005 or BHYOB78_RS07490 or BHYOB78_RS04925 | -
Murein L,D-endopeptidase (murein3px3p) (periplasm) | H2O + Two disacharide linked murein units, tripeptide crosslinked tripeptide (A2pm->A2pm) (middle of chain) -> Two linked disacharide tripeptide murein units (uncrosslinked, middle of chain) | periplasm | - | BHYOB78_RS12955 or BHYOB78_RS02525 or BHYOB78_RS01265 or WP_038369816.1 | -
Murein lytic transglycosylase (murein3p3p) (periplasm) | Two linked disacharide tripeptide murein units (uncrosslinked, middle of chain) -> 2 N-Acetyl-D-glucosamine(anhydrous)N-Acetylmuramyl-tripeptide | periplasm | - | BHYOB78_RS07005 or BHYOB78_RS07490 or BHYOB78_RS04925 | -
N-Acetyl-D-glucosamine(anhydrous)N-Acetylmuramyl-tripeptide amidase (periplasm) | N-Acetyl-D-glucosamine(anhydrous)N-Acetylmuramyl-tripeptide + H2O -> L-alanine-D-glutamate-meso-2,6-diaminoheptanedioate + N-Acetyl-D-glucosamine(anhydrous)N-Acetylmuramic acid | periplasm | - | BHYOB78_RS03855 | -
Tripeptide (LalaDgluMdap) transport via ABC system (periplasm) | ATP [cytosol] + H2O [cytosol] + L-alanine-D-glutamate-meso-2,6-diaminoheptanedioate [periplasm] -> L-alanine-D-glutamate-meso-2,6-diaminoheptanedioate [cytosol] + ADP [cytosol] + H+ [cytosol] + Phosphate [cytosol] | several | - | - | -
GlcNAc-anhMurNAc tripeptide transport in via proton symport (periplasm) | N-Acetyl-D-glucosamine(anhydrous)N-Acetylmuramyl-tripeptide [periplasm] + H+ [periplasm] -> N-Acetyl-D-glucosamine(anhydrous)N-Acetylmuramyl-tripeptide [cytosol] + H+ [cytosol] | several | - | - | -
Murein L,D-endopeptidase (murein5px3p) (periplasm) | H2O + Two disacharide linked murein units, pentapeptide corsslinked tripeptide (A2pm->A2pm) (middle of chain) -> Two linked disacharide pentapeptide and tripeptide murein units (uncrosslinked, middle of chain) | periplasm | - | BHYOB78_RS12955 or BHYOB78_RS02525 or BHYOB78_RS01265 or WP_038369816.1 | -
Murein lytic transglycosylase (murein4p3p) (periplasm) | Two linked disacharide tetrapeptide and tripeptide murein units (uncrosslinked, middle of chain) -> N-Acetyl-D-glucosamine(anhydrous)N-Acetylmuramyl-tripeptide + N-Acetyl-D-glucosamine(anhydrous)N-Acetylmuramyl-tetrapeptide | periplasm | - | BHYOB78_RS07005 or BHYOB78_RS07490 or BHYOB78_RS04925 | -

Genes: BHYOB78_RS01525, BHYOB78_RS03855, BHYOB78_RS01560, BHYOB78_RS04375, BHYOB78_RS06780, BHYOB78_RS12955, BHYOB78_RS02525, BHYOB78_RS01265, WP_038369816.1, BHYOB78_RS07005, BHYOB78_RS07490, BHYOB78_RS04925